One subsystem of EMBL GEMs Bradyrhizobium icense LMTR 13, a genome-scale metabolic model of Bradyrhizobium icense LMTR 13: 5 reactions and 14 genes.
The model file names no subsystems; reactions are grouped by the subsystem or pathway that their identifiers have in BiGG, VMH, KEGG or MetaCyc, so a group may be only a fragment of its pathway.

reaction | equation | compartment | EC | gene rule | PMID
Glutamine synthetase | ATP + L-Glutamate + Ammonium → ADP + L-Glutamine + H+ + Phosphate | cytosol | 6.3.1.2 | WP_028345760.1 or WP_065729664.1 or WP_065731949.1 or WP_065732807.1 | -
Glutaminase | L-Glutamine + H2O → L-Glutamate + Ammonium | cytosol | 6.3.5.5 | WP_065729873.1 or WP_065730610.1 or WP_083219508.1 | -
Glutamate dehydrogenase  NAD | L-Glutamate + H2O + NAD+ → 2-Oxoglutarate + H+ + NADH + Ammonium | cytosol | 1.4.1.4 | WP_065730050.1 or WP_065733052.1 or WP_065733141.1 | -
Glutamate dehydrogenase (NADP) | L-Glutamate + H2O + NADP+ ⇌ 2-Oxoglutarate + H+ + NADPH + Ammonium | cytosol | 1.4.1.4 | WP_065730050.1 | -
Glutamate synthase (NADPH) | 2-Oxoglutarate + L-Glutamine + H+ + NADPH → 2 L-Glutamate + NADP+ | cytosol | 1.4.1.13 | (WP_008141081.1 and WP_065727198.1) or (WP_065731546.1 and WP_065731547.1) | -

Subsystem: Glutamate metabolism